One subsystem of EMBL GEMs Algoriphagus zhangzhouensis DSM 25035, a genome-scale metabolic model of Algoriphagus zhangzhouensis DSM 25035: 12 reactions and 15 genes.
The model file names no subsystems; reactions are grouped by the subsystem or pathway that their identifiers have in BiGG, VMH, KEGG or MetaCyc, so a group may be only a fragment of its pathway.

1. Oxoglutarate dehydrogenase (dihydrolipoamide S-succinyltransferase), EC 2.3.1.61
   CoA + S Succinyldihydrolipoamide => Succinyl-CoA + Dihydrolipoamide  (cytosol)
   Genes: WP_073570002.1 or WP_073571002.1

2. Succinyl-CoA synthetase (ADP-forming), EC 6.2.1.5
   ATP + CoA + Succinate <=> ADP + Phosphate + Succinyl-CoA  (cytosol)
   Genes: WP_026955480.1 and WP_073569838.1

3. Fumarase, EC 4.2.1.2
   Fumarate + H2O <=> L-Malate  (cytosol)
   Genes: WP_073571413.1

4. Malate dehydrogenase, EC 1.1.1.37
   L-Malate + NAD+ <=> H+ + NADH + Oxaloacetate  (cytosol)
   Genes: WP_073572811.1 or WP_073572843.1

5. Citrate synthase, EC 2.3.3.3
   Acetyl-CoA + H2O + Oxaloacetate => Citrate + CoA + H+  (cytosol)
   Genes: WP_073573029.1

6. Aconitase, EC 4.2.1.3
   Citrate <=> Isocitrate  (cytosol)
   Genes: WP_073569782.1 or WP_073572225.1

7. Aconitase (half-reaction B, Isocitrate hydro-lyase), EC 4.2.1.3
   Cis-Aconitate + H2O <=> Isocitrate  (cytosol)
   Genes: WP_073572225.1

8. Isocitrate dehydrogenase (NADP), EC 1.1.1.42
   Isocitrate + NADP+ <=> 2-Oxoglutarate + CO2 + NADPH  (cytosol)
   Genes: WP_073570915.1

9. 2-Oxogluterate dehydrogenase, EC 2.3.1.61
   2-Oxoglutarate + CoA + NAD+ => CO2 + NADH + Succinyl-CoA  (cytosol)
   Genes: WP_073571000.1 and WP_073571002.1 and WP_073571003.1

10. 2 oxoglutarate decarboxylase, EC 4.1.1.71
   2-Oxoglutarate + H+ => CO2 + Succinic semialdehyde  (cytosol)
   Genes: WP_073570680.1

11. Aconitase (half-reaction A, Citrate hydro-lyase), EC 4.2.1.3
   Citrate <=> Cis-Aconitate + H2O  (cytosol)
   Genes: WP_073572225.1

12. Succinate dehydrogenase, EC 1.3.5.1
   FADH2 + Fumarate => FAD + Succinate  (cytosol)
   Genes: WP_073572639.1

Genes: WP_073569782.1, WP_073572225.1, WP_073570002.1, WP_073571002.1, WP_073571000.1, WP_073571003.1, WP_073573029.1, WP_073571413.1, WP_073570915.1, WP_073572811.1, WP_073572843.1, WP_073570680.1, WP_073572639.1, WP_026955480.1, WP_073569838.1

Subsystem: Citric Acid Cycle